A KEGG organism pathway
Organism: Blautia wexlerae (Prokaryotes > Bacteria > Clostridia > Blautia)
Projected from a reference pathway through KEGG orthologs, so not all of it need apply to this organism.

## Reactions
- beta-Alanine => Pantothenate. ATP + (R)-Pantoate + beta-Alanine <=> AMP + Diphosphate + Pantothenate (R02473, EC 6.3.2.1). Catalysed by pantoate--beta-alanine ligase: panC (NQ550_08870).
- L-Aspartate => beta-Alanine. L-Aspartate <=> beta-Alanine + CO2 (R00489, EC 4.1.1.11). Catalysed by aspartate 1-decarboxylase: NQ550_08865.
- 5,6-Dihydrouracil <=> 3-Ureidopropionate. 5,6-Dihydrouracil + H2O <=> 3-Ureidopropionate (R02269, EC 3.5.2.2). Catalysed by dihydropyrimidinase: hydA (NQ550_07225).
- 3-Aminopropanal => beta-Alanine. 3-Aminopropanal + NAD+ + H2O <=> beta-Alanine + NADH + H+ (R00904, EC 1.2.1.3). Catalysed by aldehyde dehydrogenase (NAD+): NQ550_11375.
- 4-Aminobutyraldehyde => 4-Aminobutanoate. 4-Aminobutyraldehyde + NAD+ + H2O <=> 4-Aminobutanoate + NADH + H+ (R02549, EC 1.2.1.3). Catalysed by aldehyde dehydrogenase (NAD+): NQ550_11375.

The pathway described above: beta-Alanine metabolism - Blautia wexlerae
KEGG pathway bwx00410
Class: Metabolism > Metabolism of other amino acids
